Organism: Sorghum bicolor
Source: SorghumCyc 1.0.1 (computationally predicted pathway/genome database)

Reactions in order:
1. 1,4-α-D-galacturonosyl + H2O => 1,4-α-D-galacturonosyl (EC 3.2.1.15)
   enzyme: exopolygalacturonase precursor, putative, encoded by Sb03g012280.1 (SB03G012280.1), Sb03g013310.1 (SB03G013310.1), Sb03g013330.1 (SB03G013330.1), Sb03g021050.1 (SB03G021050.1), Sb03g025260.1 (SB03G025260.1), Sb03g028380.1 (SB03G028380.1), Sb03g029030.1 (SB03G029030.1), Sb03g042350.1 (SB03G042350.1), Sb01g042735.1 (SB01G042735.1), Sb01g004190.1 (SB01G004190.1), Sb01g004220.1 (SB01G004220.1), Sb01g004230.1 (SB01G004230.1), Sb10g003580.1 (SB10G003580.1), Sb10g021590.1 (SB10G021590.1), Sb10g024000.1 (SB10G024000.1), Sb10g024010.1 (SB10G024010.1), Sb10g024020.1 (SB10G024020.1), Sb09g027150.1 (SB09G027150.1), Sb09g027160.1 (SB09G027160.1), Sb09g029500.1 (SB09G029500.1), Sb07g016970.1 (SB07G016970.1), Sb07g025130.1 (SB07G025130.1), Sb06g025345.1 (SB06G025345.1), Sb04g002530.1 (SB04G002530.1), Sb04g006610.1 (SB04G006610.1), Sb03g004360.1 (SB03G004360.1)
   enzyme: polygalacturonase-like protein, putative, expressed, encoded by Sb03g028140.1 (SB03G028140.1), Sb02g007470.1 (SB02G007470.1), Sb02g025730.1 (SB02G025730.1), Sb01g002550.1 (SB01G002550.1), Sb10g000660.1 (SB10G000660.1), Sb09g030140.1 (SB09G030140.1), Sb07g000740.1 (SB07G000740.1), Sb01g048880.1 (SB01G048880.1), Sb05g025980.1 (SB05G025980.1), Sb04g009310.1 (SB04G009310.1), Sb04g035020.1 (SB04G035020.1)
   enzyme: polygalacturonase, putative, expressed, encoded by Sb02g028280.1 (SB02G028280.1)
   enzyme: polygalacturonase, encoded by Sb07g019310.1 (SB07G019310.1), Sb06g028280.1 (SB06G028280.1), Sb02g022220.1 (SB02G022220.1)
2. methylesterified 1,4-α-D-galacturonosyl + H2O => 1,4-α-D-galacturonosyl + methanol (EC 3.1.1.11)
   enzyme: pectinesterase inhibitor domain containing protein, expressed, encoded by Sb03g009680.1 (SB03G009680.1), Sb03g009690.1 (SB03G009690.1), Sb01g002320.1 (SB01G002320.1), Sb01g002330.1 (SB01G002330.1), Sb09g009790.1 (SB09G009790.1), Sb08g020380.1 (SB08G020380.1), Sb08g020400.1 (SB08G020400.1), Sb04g031470.1 (SB04G031470.1), Sb04g031480.1 (SB04G031480.1)
   enzyme: importin alpha-1b subunit, putative, expressed, encoded by Sb03g009700.1 (SB03G009700.1), Sb03g009700.2 (SB03G009700.2), Sb03g013687.1 (SB03G013687.1), Sb02g043410.1 (SB02G043410.1), Sb09g004320.1 (SB09G004320.1)
   enzyme: pectinesterase-4 precursor, putative, expressed, encoded by Sb03g009790.1 (SB03G009790.1), Sb03g012410.1 (SB03G012410.1), Sb03g012820.1 (SB03G012820.1), Sb03g012830.1 (SB03G012830.1), Sb03g022950.1 (SB03G022950.1), Sb03g028930.1 (SB03G028930.1), Sb03g034250.1 (SB03G034250.1), Sb03g036790.1 (SB03G036790.1), Sb03g041680.1 (SB03G041680.1), Sb02g012560.1 (SB02G012560.1), Sb02g025460.1 (SB02G025460.1), Sb02g028740.1 (SB02G028740.1), Sb02g038910.1 (SB02G038910.1), Sb02g041430.1 (SB02G041430.1), Sb02g041430.2 (SB02G041430.2), Sb02g042780.1 (SB02G042780.1), Sb02g043780.1 (SB02G043780.1), Sb01g022290.1 (SB01G022290.1), Sb10g006230.1 (SB10G006230.1), Sb09g017920.1 (SB09G017920.1), Sb09g026060.1 (SB09G026060.1), Sb08g018360.1 (SB08G018360.1), Sb07g006050.1 (SB07G006050.1), Sb07g022090.1 (SB07G022090.1), Sb07g022100.1 (SB07G022100.1), Sb06g017280.1 (SB06G017280.1), Sb06g018850.1 (SB06G018850.1), Sb06g021750.1 (SB06G021750.1), Sb06g024730.1 (SB06G024730.1), Sb01g033140.1 (SB01G033140.1), Sb06g028330.1 (SB06G028330.1), Sb06g030310.1 (SB06G030310.1), Sb05g000900.1 (SB05G000900.1), Sb05g006610.1 (SB05G006610.1), Sb05g026816.1 (SB05G026816.1), Sb04g011210.1 (SB04G011210.1), Sb04g025870.1 (SB04G025870.1), Sb01g037900.1 (SB01G037900.1), Sb04g031450.1 (SB04G031450.1), Sb04g035200.1 (SB04G035200.1), Sb04g037730.1 (SB04G037730.1), Sb04g037740.1 (SB04G037740.1), Sb03g000660.1 (SB03G000660.1)
   enzyme: c/VIF2, putative, expressed, encoded by Sb03g012790.1 (SB03G012790.1), Sb07g000850.1 (SB07G000850.1), Sb07g000860.1 (SB07G000860.1), Sb07g000870.1 (SB07G000870.1), Sb06g016590.1 (SB06G016590.1)
   enzyme: PME/invertase inhibitor-like protein, putative, expressed, encoded by Sb03g026603.1 (SB03G026603.1), Sb06g017880.1 (SB06G017880.1)
   enzyme: IWS1-like protein A, putative, expressed, encoded by Sb03g032300.1 (SB03G032300.1), Sb08g018210.1 (SB08G018210.1), Sb05g026520.1 (SB05G026520.1)
   enzyme: pectinesterase inhibitor domain containing protein, encoded by Sb02g007370.1 (SB02G007370.1), Sb01g017510.1 (SB01G017510.1), Sb01g017520.1 (SB01G017520.1), Sb10g029730.1 (SB10G029730.1), Sb01g028280.1 (SB01G028280.1), Sb06g000550.1 (SB06G000550.1), Sb05g022260.1 (SB05G022260.1)
   enzyme: unnamed (annotated "TRNA-CHARGING-PWY"), encoded by Sb02g007550.1 (SB02G007550.1), Sb02g007560.1 (SB02G007560.1), Sb01g031380.1 (SB01G031380.1)
   enzyme: PME/invertase inhibitor-like protein, putative, encoded by Sb02g008750.1 (SB02G008750.1), Sb02g008770.1 (SB02G008770.1), Sb05g001910.1 (SB05G001910.1)
   enzyme: enzyme inhibitor activity, encoded by Sb02g028730.1 (SB02G028730.1), Sb09g027170.1 (SB09G027170.1)
   enzyme: expressed protein, encoded by Sb01g002380.1 (SB01G002380.1), Sb08g020370.1 (SB08G020370.1), Sb08g020390.1 (SB08G020390.1), Sb08g020410.1 (SB08G020410.1), Sb07g003090.1 (SB07G003090.1), Sb07g003100.1 (SB07G003100.1), Sb07g003110.1 (SB07G003110.1), Sb07g003120.1 (SB07G003120.1), Sb05g000890.1 (SB05G000890.1), Sb05g000910.1 (SB05G000910.1), Sb05g000920.1 (SB05G000920.1)
   enzyme: invertase inhibitor precursor, putative, encoded by Sb10g000850.1 (SB10G000850.1), Sb09g003760.1 (SB09G003760.1), Sb06g026750.1 (SB06G026750.1), Sb06g026760.1 (SB06G026760.1), Sb04g000430.1 (SB04G000430.1), Sb04g000440.1 (SB04G000440.1), Sb04g019580.1 (SB04G019580.1), Sb04g021910.1 (SB04G021910.1), Sb04g021920.1 (SB04G021920.1), Sb04g021930.1 (SB04G021930.1), Sb04g021940.1 (SB04G021940.1), Sb04g031410.1 (SB04G031410.1)

Genes (146): Sb03g012280.1, Sb03g013310.1, Sb03g013330.1, Sb03g021050.1, Sb03g025260.1, Sb03g028140.1, Sb03g028380.1, Sb03g029030.1, Sb03g042350.1, Sb01g042735.1, Sb02g007470.1, Sb02g025730.1, Sb02g028280.1, Sb01g002550.1, Sb01g004190.1, Sb01g004220.1, Sb01g004230.1, Sb07g019310.1, Sb06g028280.1, Sb02g022220.1, Sb10g000660.1, Sb10g003580.1, Sb10g021590.1, Sb10g024000.1, Sb10g024010.1, Sb10g024020.1, Sb09g027150.1, Sb09g027160.1, Sb09g029500.1, Sb09g030140.1, Sb07g000740.1, Sb07g016970.1, Sb07g025130.1, Sb06g025345.1, Sb01g048880.1, Sb05g025980.1, Sb04g002530.1, Sb04g006610.1, Sb04g009310.1, Sb04g035020.1, Sb03g004360.1, Sb03g009680.1, Sb03g009690.1, Sb03g009700.1, Sb03g009700.2, Sb03g009790.1, Sb03g012410.1, Sb03g012790.1, Sb03g012820.1, Sb03g012830.1, Sb03g013687.1, Sb03g022950.1, Sb03g026603.1, Sb03g028930.1, Sb03g032300.1, Sb03g034250.1, Sb03g036790.1, Sb03g041680.1, Sb02g007370.1, Sb02g007550.1, Sb02g007560.1, Sb02g008750.1, Sb02g008770.1, Sb02g012560.1, Sb02g025460.1, Sb02g028730.1, Sb02g028740.1, Sb02g038910.1, Sb02g041430.1, Sb02g041430.2, Sb02g042780.1, Sb02g043410.1, Sb02g043780.1, Sb01g002320.1, Sb01g002330.1, Sb01g002380.1, Sb01g017510.1, Sb01g017520.1, Sb10g000850.1, Sb01g022290.1, Sb10g006230.1, Sb10g029730.1, Sb09g003760.1, Sb09g004320.1, Sb09g009790.1, Sb09g017920.1, Sb01g028280.1, Sb09g026060.1, Sb09g027170.1, Sb08g018210.1, Sb08g018360.1, Sb08g020370.1, Sb08g020380.1, Sb08g020390.1, Sb08g020400.1, Sb08g020410.1, Sb07g000850.1, Sb07g000860.1, Sb07g000870.1, Sb07g003090.1, Sb07g003100.1, Sb07g003110.1, Sb07g003120.1, Sb07g006050.1, Sb07g022090.1, Sb07g022100.1, Sb01g031380.1, Sb06g000550.1, Sb06g016590.1, Sb06g017280.1, Sb06g017880.1, Sb06g018850.1, Sb06g021750.1, Sb06g024730.1, Sb06g026750.1, Sb06g026760.1, Sb01g033140.1, Sb06g028330.1, Sb06g030310.1, Sb05g000890.1, Sb05g000900.1, Sb05g000910.1, Sb05g000920.1, Sb05g001910.1, Sb05g006610.1, Sb05g022260.1, Sb05g026520.1, Sb05g026816.1, Sb04g000430.1, Sb04g000440.1, Sb04g011210.1, Sb04g019580.1, Sb04g021910.1, Sb04g021920.1, Sb04g021930.1, Sb04g021940.1, Sb04g025870.1, Sb01g037900.1, Sb04g031410.1, Sb04g031450.1, Sb04g031470.1, Sb04g031480.1, Sb04g035200.1, Sb04g037730.1, Sb04g037740.1, Sb03g000660.1

The pathway described above is: homogalacturonan degradation

Identifier: PWY-1081
Synonyms: pectin degradation
Pathway class: Sugars
Expected taxonomic range: Embryophyta
Evidence: computational
